Pathway: RNA degradation - Buttiauxella sp. 3AFRM03
KEGG pathway buf03018
Organism: Buttiauxella sp. 3AFRM03 (Prokaryotes > Bacteria > Enterobacteria > Buttiauxella)
Derived from the reference map by orthology, which does not show that the pathway is active here.
Class: Genetic Information Processing > Folding, sorting and degradation

## Genes
D8682_20055: RNA pyrophosphohydrolase [K08311; EC 3.6.1.-]
D8682_06600: ribonuclease E [K08300; EC 3.1.26.12]
rhlB (D8682_14725): ATP-dependent RNA helicase RhlB [K03732; EC 5.6.2.7]
D8682_20290: phosphopyruvate hydratase [K01689; EC 4.2.1.11]
pnp (D8682_18185): polyribonucleotide nucleotidyltransferase [K00962; EC 2.7.7.8]
rhlE (D8682_08195): ATP-dependent RNA helicase RhlE [K11927; EC 5.6.2.7]
D8682_13245: ribonuclease R [K12573; EC 3.1.13.1]
D8682_18200: DEAD/DEAH family ATP-dependent RNA helicase [K05592; EC 5.6.2.7]
recQ (D8682_14555): ATP-dependent DNA helicase RecQ [K03654; EC 5.6.2.4]
rho (D8682_14715): transcription termination factor Rho [K03628]
pfkA (D8682_15050): 6-phosphofructokinase [K00850; EC 2.7.1.11]
dnaK (D8682_18940): molecular chaperone DnaK [K04043]
groL (D8682_13420): chaperonin GroEL [K04077; EC 5.6.1.7]
D8682_13280: RNA chaperone Hfq [K03666]
ppk1 (D8682_21650): polyphosphate kinase 1 [K00937; EC 2.7.4.1]
D8682_11265: polynucleotide adenylyltransferase [K00970; EC 2.7.7.19]
